Pathway: Carbon fixation pathways in prokaryotes - Geosporobacter ferrireducens
KEGG pathway gfe00720
Organism: Geosporobacter ferrireducens (Prokaryotes > Bacteria > Clostridia > Geosporobacter)
Genes are placed on KEGG's reference pathway by orthology. The organism may not use every step.
Class: Metabolism > Energy metabolism

Phosphate acetyltransferase-acetate kinase pathway, acetyl-CoA => acetate (module M00579, complete in this genome)
1) Acetyl-CoA <=> Acetyl phosphate. Acetyl-CoA + Orthophosphate <=> CoA + Acetyl phosphate (R00230, EC 2.3.1.8). Catalysed by phosphate acetyltransferase: Gferi_08235; putative phosphotransacetylase: Gferi_02050, Gferi_15895, Gferi_18320, Gferi_26050.
2) Acetyl phosphate <=> Acetate. ATP + Acetate <=> ADP + Acetyl phosphate (R00315, EC 2.7.2.1). Catalysed by acetate kinase: Gferi_01605.

Reductive citrate cycle (Arnon-Buchanan cycle) (module M00173, partly present)
1) Acetyl-CoA => Pyruvate. 2 Reduced ferredoxin + Acetyl-CoA + CO2 + 2 H+ <=> 2 Oxidized ferredoxin + Pyruvate + CoA (R01196, EC 1.2.7.1, 1.2.7.11). Catalysed by pyruvate ferredoxin oxidoreductase alpha subunit: porA (Gferi_12280); pyruvate ferredoxin oxidoreductase beta subunit: Gferi_12275; pyruvate ferredoxin oxidoreductase delta subunit: Gferi_12285; pyruvate ferredoxin oxidoreductase gamma subunit: Gferi_12290; 2-oxoglutarate/2-oxoacid ferredoxin oxidoreductase subunit alpha: Gferi_00070, Gferi_09095, Gferi_18830; 2-oxoglutarate/2-oxoacid ferredoxin oxidoreductase subunit beta: Gferi_00065, Gferi_09100, Gferi_18835; pyruvate-ferredoxin/flavodoxin oxidoreductase: Gferi_13140, Gferi_25520. Alternatively: Pyruvate + CoA + Oxidized flavodoxin <=> Acetyl-CoA + CO2 + Reduced flavodoxin (R10866, EC 1.2.8.1). Catalysed by pyruvate-ferredoxin/flavodoxin oxidoreductase: Gferi_13140, Gferi_25520.
2) Pyruvate => Phosphoenolpyruvate. ATP + Pyruvate + Orthophosphate <=> AMP + Phosphoenolpyruvate + Diphosphate (R00206, EC 2.7.9.1). Catalysed by pyruvate, orthophosphate dikinase: Gferi_02210.
3) Phosphoenolpyruvate => Oxaloacetate. Reaction R00345. No gene is listed for this step.
* Alternative to steps 2-3: Pyruvate => Oxaloacetate. ATP + Pyruvate + HCO3- <=> ADP + Orthophosphate + Oxaloacetate (R00344, EC 6.4.1.1). Catalysed by pyruvate carboxylase: Gferi_17635.
4) Oxaloacetate => (S)-Malate. Reaction R00342. No gene is listed for this step.
5) (S)-Malate <=> Fumarate. (S)-Malate <=> Fumarate + H2O (R01082, EC 4.2.1.2). Catalysed by fumarate hydratase subunit alpha: Gferi_16850; fumarate hydratase subunit beta: Gferi_16855.
6) Fumarate <=> Succinate. Reaction R02164 or R00402. No gene is listed for this step.
7) Succinate => Succinyl-CoA. Reaction R00405. No gene is listed for this step.
8) Succinyl-CoA => 2-Oxoglutarate. 2 Reduced ferredoxin + Succinyl-CoA + CO2 + 2 H+ <=> 2 Oxidized ferredoxin + 2-Oxoglutarate + CoA (R01197, EC 1.2.7.11, 1.2.7.3). Catalysed by 2-oxoglutarate/2-oxoacid ferredoxin oxidoreductase subunit alpha: Gferi_00070, Gferi_09095, Gferi_18830; 2-oxoglutarate/2-oxoacid ferredoxin oxidoreductase subunit beta: Gferi_00065, Gferi_09100, Gferi_18835; 2-oxoglutarate ferredoxin oxidoreductase subunit delta: Gferi_00075, Gferi_18825; 2-oxoglutarate ferredoxin oxidoreductase subunit gamma: Gferi_00060, Gferi_18840, Gferi_27335.
9) 2-Oxoglutarate => Isocitrate. Reaction R00267. No gene is listed for this step.
10) Isocitrate => cis-Aconitate. Isocitrate <=> cis-Aconitate + H2O (R01900, EC 4.2.1.3). Catalysed by aconitate hydratase: Gferi_25310.
11) cis-Aconitate => Citrate. Citrate <=> cis-Aconitate + H2O (R01325, EC 4.2.1.3). Catalysed by aconitate hydratase: Gferi_25310.
12) Citrate => (3S)-Citryl-CoA. Reaction R01322. No gene is listed for this step.
13) (3S)-Citryl-CoA => Oxaloacetate + Acetyl-CoA. Reaction R00354. No gene is listed for this step.

Reductive acetyl-CoA pathway (Wood-Ljungdahl pathway) (module M00377, partly present)
1) CO2 => CO. CO + H2O + 2 Oxidized ferredoxin <=> CO2 + 2 Reduced ferredoxin + 2 H+ (R07157, EC 1.2.7.4). Catalysed by anaerobic carbon-monoxide dehydrogenase iron sulfur subunit: Gferi_16245, Gferi_24860; anaerobic carbon-monoxide dehydrogenase catalytic subunit: Gferi_05255, Gferi_06375, Gferi_11835, Gferi_24855.
2) From the substrate of step 1: CO2 => Formate. Reaction R00134 or R12754. No gene is listed for this step.
3) Formate + Tetrahydrofolate => 10-Formyltetrahydrofolate. Tetrahydrofolate + Formate + ATP <=> ADP + Orthophosphate + 10-Formyltetrahydrofolate (R00943, EC 6.3.4.3). Catalysed by formate--tetrahydrofolate ligase: Gferi_06365.
4) 10-Formyltetrahydrofolate => 5,10-Methenyltetrahydrofolate. 5,10-Methenyltetrahydrofolate + H2O <=> 10-Formyltetrahydrofolate + H+ (R01655, EC 3.5.4.9). Catalysed by methylenetetrahydrofolate dehydrogenase (NADP+) / methenyltetrahydrofolate cyclohydrolase: Gferi_06355; methenyltetrahydrofolate cyclohydrolase: Gferi_06360, Gferi_10435.
5) 5,10-Methenyltetrahydrofolate => 5,10-Methylenetetrahydrofolate. 5,10-Methylenetetrahydrofolate + NADP+ <=> 5,10-Methenyltetrahydrofolate + NADPH (R01220, EC 1.5.1.5). Catalysed by methylenetetrahydrofolate dehydrogenase (NADP+) / methenyltetrahydrofolate cyclohydrolase: Gferi_06355.
6) 5,10-Methylenetetrahydrofolate => 5-Methyltetrahydrofolate. 5-Methyltetrahydrofolate + NAD+ <=> 5,10-Methylenetetrahydrofolate + NADH + H+ (R07168, EC 1.5.1.54). Catalysed by methylenetetrahydrofolate reductase (NADH): Gferi_06345, Gferi_07010.
7) CO + 5-Methyltetrahydrofolate => Tetrahydrofolate + Acetyl-CoA. 5-Methyltetrahydrofolate + Co(I) corrinoid protein + H+ <=> Methyl-Co(III) corrinoid protein + Tetrahydrofolate (R02289, EC 2.1.1.258, 2.1.1.378). Catalysed by 5-methyltetrahydrofolate corrinoid/iron sulfur protein methyltransferase: Gferi_04565, Gferi_06320, Gferi_07815, Gferi_15430, Gferi_16345, Gferi_16365, Gferi_17595, Gferi_17730; [methyl-Co(III) glycine betaine-specific corrinoid protein]---tetrahydrofolate methyltransferase: Gferi_19930. Then: Acetyl-CoA + Co(I) corrinoid protein + H+ <=> CO + Methyl-Co(III) corrinoid protein + CoA (R08433, EC 2.3.1.169). Catalysed by acetyl-CoA synthase: Gferi_06315. Alternatively: Tetrahydrofolate + Acetyl-CoA <=> 5-Methyltetrahydrofolate + CoA + CO (R10243, EC 2.1.1.258, 2.3.1.169). Catalysed by acetyl-CoA decarbonylase/synthase, CODH/ACS complex subunit delta: Gferi_06330; acetyl-CoA decarbonylase/synthase, CODH/ACS complex subunit gamma: Gferi_06325; acetyl-CoA synthase: Gferi_06315; 5-methyltetrahydrofolate corrinoid/iron sulfur protein methyltransferase: Gferi_04565, Gferi_06320, Gferi_07815, Gferi_15430, Gferi_16345, Gferi_16365, Gferi_17595, Gferi_17730.

Further reactions
* (S)-Methylmalonyl-CoA => (R)-Methylmalonyl-CoA. (R)-Methylmalonyl-CoA <=> (S)-Methylmalonyl-CoA (R02765, EC 5.1.99.1). Catalysed by methylmalonyl-CoA/ethylmalonyl-CoA epimerase: Gferi_16885.
* (R)-Methylmalonyl-CoA <=> Succinyl-CoA (R00833, EC 5.4.99.2). Catalysed by methylmalonyl-CoA mutase, N-terminal domain: Gferi_16870; methylmalonyl-CoA mutase, C-terminal domain: Gferi_16875.
* Crotonoyl-CoA => (S)-3-Hydroxybutanoyl-CoA. (S)-3-Hydroxybutanoyl-CoA <=> Crotonoyl-CoA + H2O (R03026, EC 4.2.1.17). Catalysed by enoyl-CoA hydratase / 3-hydroxyacyl-CoA dehydrogenase: Gferi_09595.
* (S)-3-Hydroxybutanoyl-CoA => Acetoacetyl-CoA. (S)-3-Hydroxybutanoyl-CoA + NAD+ <=> Acetoacetyl-CoA + NADH + H+ (R01975, EC 1.1.1.35). Catalysed by enoyl-CoA hydratase / 3-hydroxyacyl-CoA dehydrogenase: Gferi_09595.
* Acetoacetyl-CoA => Acetyl-CoA. 2 Acetyl-CoA <=> CoA + Acetoacetyl-CoA (R00238, EC 2.3.1.9). Catalysed by acetyl-CoA C-acetyltransferase: Gferi_08250, Gferi_10190, Gferi_11155, Gferi_11720.

Modules complete in this genome
* Phosphate acetyltransferase-acetate kinase pathway, acetyl-CoA => acetate (M00579)
